# Thiamine metabolism - Pigmentiphaga sp. H8
KEGG pathway pig00730
Organism: Pigmentiphaga sp. H8 (Prokaryotes > Bacteria > Betaproteobacteria > Pigmentiphaga)
Projected from a reference pathway through KEGG orthologs, so not all of it need apply to this organism.
Class: Metabolism > Metabolism of cofactors and vitamins

[Thiamine biosynthesis, prokaryotes, AIR (+ DXP/tyrosine) => TMP/TPP (module M00127, partly present)]
1) Sulfur-carrier protein => Adenylyl-[sulfur-carrier protein]. Reaction R07459. No gene is listed for this step.
2) Adenylyl-[sulfur-carrier protein] => Thiocarboxy-[sulfur-carrier protein]. Reaction R07461. No gene is listed for this step.
3) New starting compound: L-Tyrosine => Iminoglycine. Reaction R10246. No gene is listed for this step.
4) 1-Deoxy-D-xylulose 5-phosphate + Iminoglycine + Thiocarboxy-[sulfur-carrier protein] => 2-[(2R,5Z)-2-Carboxy-4-methylthiazol-5(2H)-ylidene]ethyl phosphate. 1-Deoxy-D-xylulose 5-phosphate + Iminoglycine + Thiocarboxy-[sulfur-carrier protein] <=> 2-[(2R,5Z)-2-Carboxy-4-methylthiazol-5(2H)-ylidene]ethyl phosphate + Sulfur-carrier protein + 2 H2O (R10247, EC 2.8.1.10). Catalysed by thiazole synthase: EGT29_05180.
5) 2-[(2R,5Z)-2-Carboxy-4-methylthiazol-5(2H)-ylidene]ethyl phosphate => 2-(2-Carboxy-4-methylthiazol-5-yl)ethyl phosphate. Reaction R09977. No gene is listed for this step.
6) New starting compound: Aminoimidazole ribotide => 4-Amino-2-methyl-5-(phosphooxymethyl)pyrimidine. Aminoimidazole ribotide + S-Adenosyl-L-methionine <=> 4-Amino-2-methyl-5-(phosphooxymethyl)pyrimidine + 5'-Deoxyadenosine + L-Methionine + Formate + CO (R03472, EC 4.1.99.17). Catalysed by phosphomethylpyrimidine synthase: thiC (EGT29_05185).
7) 4-Amino-2-methyl-5-(phosphooxymethyl)pyrimidine => 4-Amino-5-hydroxymethyl-2-methylpyrimidine diphosphate. ATP + 4-Amino-2-methyl-5-(phosphooxymethyl)pyrimidine <=> ADP + 4-Amino-5-hydroxymethyl-2-methylpyrimidine diphosphate (R04509, EC 2.7.4.7). Catalysed by hydroxymethylpyrimidine/phosphomethylpyrimidine kinase: EGT29_04565, thiD (EGT29_05135).
8) 4-Amino-5-hydroxymethyl-2-methylpyrimidine diphosphate + 2-(2-Carboxy-4-methylthiazol-5-yl)ethyl phosphate => Thiamin monophosphate. 4-Amino-5-hydroxymethyl-2-methylpyrimidine diphosphate + 2-(2-Carboxy-4-methylthiazol-5-yl)ethyl phosphate <=> Thiamin monophosphate + Diphosphate + CO2 (R10712, EC 2.5.1.3). Catalysed by thiamine-phosphate pyrophosphorylase: EGT29_04560.
9) Thiamin monophosphate => Thiamin diphosphate. ATP + Thiamin monophosphate <=> ADP + Thiamin diphosphate (R00617, EC 2.7.4.16). Catalysed by thiamine-monophosphate kinase: thiL (EGT29_22375).

[Thiamine salvage pathway, HMP/HET => TMP (module M00899, partly present)]
1) 5-(2-Hydroxyethyl)-4-methylthiazole => 4-Methyl-5-(2-phosphooxyethyl)thiazole. Reaction R04448. No gene is listed for this step.
2) New starting compound: 4-Amino-5-hydroxymethyl-2-methylpyrimidine => 4-Amino-2-methyl-5-(phosphooxymethyl)pyrimidine. ATP + 4-Amino-5-hydroxymethyl-2-methylpyrimidine <=> ADP + 4-Amino-2-methyl-5-(phosphooxymethyl)pyrimidine (R03471, EC 2.7.1.49). Catalysed by hydroxymethylpyrimidine/phosphomethylpyrimidine kinase: EGT29_04565, thiD.
3) 4-Amino-2-methyl-5-(phosphooxymethyl)pyrimidine => 4-Amino-5-hydroxymethyl-2-methylpyrimidine diphosphate. Reaction R04509 (EGT29_04565, thiD), as in step 7 of module M00127.
4) 4-Amino-5-hydroxymethyl-2-methylpyrimidine diphosphate + 4-Methyl-5-(2-phosphooxyethyl)thiazole => Thiamin monophosphate. 4-Amino-5-hydroxymethyl-2-methylpyrimidine diphosphate + 4-Methyl-5-(2-phosphooxyethyl)thiazole <=> Diphosphate + Thiamin monophosphate (R03223, EC 2.5.1.3). Catalysed by thiamine-phosphate pyrophosphorylase: EGT29_04560.

[Further reactions]
- Thiamin monophosphate => Thiamine. Thiamin monophosphate + H2O <=> Thiamine + Orthophosphate (R02135, EC 3.1.3.100). Catalysed by ribosome biogenesis GTPase / thiamine phosphate phosphatase: rsgA (EGT29_19175).
- Thiamin diphosphate => Thiamin monophosphate. Thiamin diphosphate + H2O <=> Thiamin monophosphate + Orthophosphate (R00615, EC 3.6.1.-). Catalysed by ribosome biogenesis GTPase / thiamine phosphate phosphatase: rsgA.
- Thiamin diphosphate => Thiamin triphosphate. Thiamin diphosphate + ADP <=> Thiamin triphosphate + AMP (R11319, EC 2.7.4.3). Catalysed by adenylate kinase: EGT29_18470.
- D-Glyceraldehyde 3-phosphate + Pyruvate => 1-Deoxy-D-xylulose 5-phosphate. Pyruvate + D-Glyceraldehyde 3-phosphate <=> 1-Deoxy-D-xylulose 5-phosphate + CO2 (R05636, EC 2.2.1.7). Catalysed by 1-deoxy-D-xylulose-5-phosphate synthase: EGT29_18550.
- [Enzyme]-cysteine + L-Cysteine => [Enzyme]-S-sulfanylcysteine. [Enzyme]-cysteine + L-Cysteine <=> [Enzyme]-S-sulfanylcysteine + L-Alanine (R07460, EC 2.8.1.7). Catalysed by cysteine desulfurase: EGT29_12690, EGT29_21500.
